Valine biosynthesis

Organism: Coffea canephora
Source: Plant Reactome R-CCN-1119600; GO: L-valine biosynthetic process (GO:0009099)

Inferred computationally, by protein orthology, from the curated rice pathway; names of forms and residue numbers follow that pathway's proteins.

Parent pathway: Amino acid biosynthesis

Steps in order:

Reaction 1: acetolactate synthase
Inputs: 2 PYR
Outputs: 2-acetolactate + CO2
Compartment: cytosol
Enzyme or catalyst: acetolactate synthase, acetolactate synthase activity (EC 2.2.1.6)
Where:
  PYR = pyruvate
  2-acetolactate = (2S)-2-hydroxy-2-methyl-3-oxobutanoic acid
  acetolactate synthase = any of GSCOC_T00017445001, Homologues of ACT domain containing protein (LOC_OS02G39570.1), GSCOC_T00016537001
  Homologues of ACT domain containing protein (LOC_OS02G39570.1) = any of GSCOC_T00026809001, GSCOC_T00017445001
Followed by: step 2

Reaction 2: ketol-acid reductoisomerase
Inputs: 2-acetolactate + NADPH + H+
Outputs: 2,3-dihydroxy-isovalerate + NADP+
Compartment: cytosol
Enzyme or catalyst: GSCOC_T00016843001, ketol-acid reductoisomerase activity (EC 1.1.1.86)
Where:
  2,3-dihydroxy-isovalerate = (R)-2,3-dihydroxy-3-methylbutanoic acid
Followed by: step 3

Reaction 3: dihydroxy-acid dehydratase
Inputs: 2,3-dihydroxy-isovalerate
Outputs: H2O + KIV
Compartment: cytosol
Enzyme or catalyst: Homologues of dihydroxy-acid dehydratase (LOC_OS08G44530.1), dihydroxy-acid dehydratase activity (EC 4.2.1.9)
Where:
  KIV = 3-methyl-2-oxobutanoate
  Homologues of dihydroxy-acid dehydratase (LOC_OS08G44530.1) = any of GSCOC_T00028729001, GSCOC_T00026576001
Followed by: step 4
Leads on, in another pathway, to: 2-isopropylmalate synthase (in Leucine biosynthesis); Branched-chain amino acid aminotransferase (in Pantothenate biosynthesis I)

Reaction 4: branched-chain amino acid aminotransferase - reverse
Inputs: L-Glu + KIV
Outputs: L-Val + 2OG
Compartment: cytosol
Where:
  L-Glu = L-glutamate(1-)
  L-Val = L-valine zwitterion
  2OG = 2-oxoglutarate(2-)

Participating genes (6): GSCOC_T00016537001, GSCOC_T00016843001, GSCOC_T00017445001, GSCOC_T00026576001, GSCOC_T00026809001, GSCOC_T00028729001